One subsystem of Path2Models BMID000000142260, a genome-scale metabolic model of Candidatus Nitrosopumilus koreensis AR1: 11 reactions and 8 genes.
The model assigns no subsystems; reactions are grouped by the KEGG pathway of their KEGG reaction, so a group may be only a fragment of its pathway. Arrows are two-way because the pipeline did not curate directions.

1. acetyl-CoA:acetoacetyl-CoA C-acetyltransferase (thioester-hydrolysing, carboxymethyl-forming), EC 2.3.3.10, 4.1.3.5
   H(+) + CoA + (3S)-3-hydroxy-3-methylglutaryl-CoA(5-) <-> acetoacetyl-CoA(4-) + H2O + acetyl-CoA(4-)  (intracellular)
   Genes: NKOR_RS04510 [NKOR_04550]

2. Acetyl-CoA:acetyl-CoA C-acetyltransferase, EC 2.3.1.16, 2.3.1.9
   CoA + acetoacetyl-CoA(4-) <-> 2 acetyl-CoA(4-)  (intracellular)
   Genes: NKOR_RS08820 [NKOR_08875]

3. ATP:(R)-mevalonate 5-phosphotransferase, EC 2.7.1.36
   H(+) + (R)-5-phosphonatomevalonate(3-) + ADP <-> ATP + (R)-mevalonate  (intracellular)
   Genes: mvk [NKOR_01430]

4. (R)-Mevalonate:NAD+ oxidoreductase (CoA-acetylating), EC 1.1.1.88
   2 H(+) + 2 NADH(2-) + (3S)-3-hydroxy-3-methylglutaryl-CoA(5-) <-> CoA + (R)-mevalonate + 2 NAD(+)  (intracellular)
   Genes: NKOR_RS08440 [NKOR_08485]

5. (R)-Mevalonate:NADP+ oxidoreductase (CoA acylating), EC 1.1.1.34
   2 H(+) + (3S)-3-hydroxy-3-methylglutaryl-CoA(5-) + 2 NADPH <-> CoA + (R)-mevalonate + 2 NADP(+)  (intracellular)
   Genes: NKOR_RS08440 [NKOR_08485]

6. Isopentenyl-diphosphate delta3-delta2-isomerase, EC 5.3.3.2
   Dimethylallyl diphosphate <-> Isopentenyl diphosphate  (intracellular)
   Genes: idi [NKOR_01420]

7. GPPSYN-RXN, EC 2.5.1.1, 2.5.1.10, 2.5.1.29
   Dimethylallyl diphosphate + Isopentenyl diphosphate <-> Geranyl diphosphate + diphosphate(3-)  (intracellular)
   Genes: NKOR_RS01440 [NKOR_01415]

8. Geranyl-diphosphate:isopentenyl-diphosphate geranyltrans-transferase, EC 2.5.1.1, 2.5.1.10, 2.5.1.29
   Geranyl diphosphate + Isopentenyl diphosphate <-> diphosphate(3-) + Farnesyl diphosphate  (intracellular)
   Genes: NKOR_RS01440 [NKOR_01415]

9. trans,trans-Farnesyl-diphosphate:isopentenyl-diphosphate farnesyltranstransferase, EC 2.5.1.29
   Farnesyl diphosphate + Isopentenyl diphosphate <-> diphosphate(3-) + Geranylgeranyl diphosphate  (intracellular)
   Genes: NKOR_RS01440 [NKOR_01415]

10. geranylgeranyl-diphosphate:isopentenyl-diphosphate cistransferase (adding 7 isopentenyl units), EC 2.5.1.89
   H(+) + Geranylgeranyl diphosphate + 7 Isopentenyl diphosphate <-> 7 diphosphate(3-) + tritrans,heptacis-undecaprenyl diphosphate  (intracellular)
   Genes: uppS [NKOR_07805]

11. (2E,6E)-farnesyl-diphosphate:isopentenyl-diphosphate farnesyltranstransferase (adding 5 isopentenyl units), EC 2.5.1.90
   Farnesyl diphosphate + 5 Isopentenyl diphosphate <-> 5 diphosphate(3-) + all-trans-Octaprenyl diphosphate  (intracellular)
   Genes: NKOR_RS01295 [NKOR_01280]

Genes: NKOR_RS08820, NKOR_RS04510, mvk, NKOR_RS08440, idi, NKOR_RS01440, NKOR_RS01295, uppS

Subsystem: Terpenoid backbone biosynthesis